UMP biosynthesis via de novo pathway in Homoserinimonas aerilata

Class: Pyrimidine metabolism. Proteins placed by automatic annotation (unreviewed entries).

Sub-pathway: (S)-dihydroorotate from bicarbonate
Step 1 of 3: carbamoyl-phosphate synthase (glutamine-hydrolyzing) (EC 6.3.5.5); glutaminase (EC 3.5.1.2). Genes: carA (FB562_1054, A0A542YIQ0)
  hydrogencarbonate + L-glutamine + 2 ATP + H2O = carbamoyl phosphate + L-glutamate + 2 ADP + phosphate + 2 H(+) [RHEA:18633]
  L-glutamine + H2O = L-glutamate + NH4(+) [RHEA:15889]
Step 1 of 3: carbamoyl-phosphate synthase (glutamine-hydrolyzing) (EC 6.3.5.5); carbamoyl-phosphate synthase (ammonia) (EC 6.3.4.16). Genes: carB (FB562_1055, A0A542YIQ5)
  hydrogencarbonate + L-glutamine + 2 ATP + H2O = carbamoyl phosphate + L-glutamate + 2 ADP + phosphate + 2 H(+) [RHEA:18633]
  hydrogencarbonate + NH4(+) + 2 ATP = carbamoyl phosphate + 2 ADP + phosphate + 2 H(+) [RHEA:18029]
Step 2 of 3: aspartate carbamoyltransferase (EC 2.1.3.2). Genes: pyrB (FB562_1051, A0A542YIS3)
  carbamoyl phosphate + L-aspartate = N-carbamoyl-L-aspartate + phosphate + H(+) [RHEA:20013]
Step 3 of 3: dihydroorotase (EC 3.5.2.3). Genes: pyrC (FB562_2343, A0A542YA13), pyrC (FB562_1052, A0A542YIR5)
  (S)-dihydroorotate + H2O = N-carbamoyl-L-aspartate + H(+) [RHEA:24296]

Sub-pathway: orotate from (S)-dihydroorotate (quinone route)
Step 1 of 1: dihydroorotate dehydrogenase (quinone) (EC 1.3.5.2). Genes: pyrD (FB562_1219, A0A542YJ78)
  (S)-dihydroorotate + a quinone = orotate + a quinol [RHEA:30187]

Sub-pathway: UMP from orotate
Step 1 of 2: orotate phosphoribosyltransferase (EC 2.4.2.10). Genes: pyrE (FB562_2280, A0A542YF90)
  orotidine 5'-phosphate + diphosphate = orotate + 5-phospho-alpha-D-ribose 1-diphosphate [RHEA:10380]
Step 2 of 2: orotidine-5'-phosphate decarboxylase (EC 4.1.1.23). Genes: FB562_1056 (A0A542YIR4)
  orotidine 5'-phosphate + H(+) = UMP + CO2 [RHEA:11596]

Not placed at a step:
Member. Genes: pyrD (FB562_2337, A0A542YA08)
  (S)-dihydroorotate + A = orotate + AH2 [RHEA:18073]
